# Biosynthesis of unsaturated fatty acids - Shewanella vesiculosa
KEGG pathway svm01040
Organism: Shewanella vesiculosa (Prokaryotes > Bacteria > other Gammaproteobacteria > Shewanella)
Genes are placed on KEGG's reference pathway by orthology. The organism may not use every step.
Only part of this genome's gene assignments is listed here.
Class: Metabolism > Lipid metabolism

## Reactions
  Palmitoyl-CoA => Hexadecanoic acid. Palmitoyl-CoA + H2O <=> CoA + Hexadecanoic acid (R01274, EC 3.1.2.20). Catalysed by acyl-CoA thioesterase II: tesB (KDH10_000196).
